Organism: Cucumis sativus
Source: MapMan bin assignment (MapMan store resource 536)

Genes assigned to this bin (1):
- csav3_3g027030

MapMan bin: Protein homeostasis > proteolysis > metallopeptidase activities > M48-class metallopeptidase activities > zinc metalloprotease (PGM48)
Identifier: 19.4.5.5.1
Parent bin: Protein homeostasis > proteolysis > metallopeptidase activities > M48-class metallopeptidase activities
